IMP biosynthesis via de novo pathway in Levilactobacillus bambusae

Class: Purine metabolism. Proteins placed by automatic annotation (unreviewed entries).

Sub-pathway: 5-amino-1-(5-phospho-D-ribosyl)imidazole-4-carboxamide from 5-amino-1-(5-phospho-D-ribosyl)imidazole-4-carboxylate
Step 2 of 2: adenylosuccinate lyase (EC 4.3.2.2). Genes: DCM90_07010 (A0A2V1MXM9)
  (2S)-2-[5-amino-1-(5-phospho-beta-D-ribosyl)imidazole-4-carboxamido]succinate = 5-amino-1-(5-phospho-beta-D-ribosyl)imidazole-4-carboxamide + fumarate [RHEA:23920]
  N(6)-(1,2-dicarboxyethyl)-AMP = fumarate + AMP [RHEA:16853]
